SEPTIN4: predicted functional interactions
Reactome functional interaction network. Organism: Homo sapiens.

SEPTIN4 has a predicted functional interaction (classifier score) with AREL1 (0.91), BIRC3 (0.91), SEPTIN1 (0.89), SEPTIN10 (0.92), SEPTIN11 (0.95), SEPTIN12 (0.89), SEPTIN14 (0.89), SEPTIN2 (0.94), SEPTIN3 (0.92), SEPTIN6 (0.97), SEPTIN7 (0.96), SEPTIN8 (0.92), SNCA (0.91).